Ubiquinone and other terpenoid-quinone biosynthesis in unclassified ML615J-28 Tenericutes (metagenomic species pangenome msp_1008)
Subsystem of Gut microbiome atlas model msp_1008, a genome-scale metabolic model of unclassified ML615J-28 Tenericutes (metagenomic species pangenome msp_1008). It holds 11 reactions.
The model file names no subsystems; reactions are grouped by the subsystem or pathway that their identifiers have in BiGG, VMH, KEGG or MetaCyc, so a group may be only a fragment of its pathway.

- 2-Oxoglutarate + L-Tyrosine ⇌ L-Glutamate + p-hydroxyphenylpyruvate in the cytosol. L-Tyrosine:2-oxoglutarate aminotransferase (EC 2.6.1.1, 2.6.1.1, 2.6.1.9, 2.6.1.5, 2.6.1.57, 2.6.1.9), no gene assigned.
- S-Adenosyl-L-methionine + 3-Hexaprenyl-4,5-dihydroxybenzoate → S-Adenosyl-homocysteine + H+ + 3-Hexaprenyl-4-hydroxy-5-methoxybenzoate in the cytosol. S-adenosyl-L-methionine:3-hexaprenyl-4,5-dihydroxylate (EC 2.1.1.114), no gene assigned.
- S-Adenosyl-L-methionine + 3-Demethylubiquinone-9 ⇌ S-Adenosyl-homocysteine + Ubiquinone-9 in the cytosol. S-adenosyl-L-methionine:2-nonaprenyl-3-methyl-5-hydroxy-6-methoxy- (EC 2.1.1.64), no gene assigned.
- S-Adenosyl-L-methionine + 2-Octaprenyl-3-methyl-5-hydroxy-6-methoxy-1,4-benzoquinone ⇌ S-Adenosyl-homocysteine + Ubiquinone-8 in the cytosol. 3-demethylubiquinone-9 3-o-methyltransferase (EC 2.1.1.64), no gene assigned.
- S-Adenosyl-L-methionine + 2-Hexaprenyl-3-methyl-5-hydroxy-6-methoxy-1,4-benzoquinone ⇌ S-Adenosyl-homocysteine + H+ + Ubiquinone-6 in the cytosol. 2-hexaprenyl-3-methyl-5-hydroxy-6-methoxy-1,4-benzoquinone methyltransferase, mitochondrial (EC 2.1.1.114), no gene assigned.
- S-Adenosyl-L-methionine + 3-Polyprenylcatechol ⇌ S-Adenosyl-homocysteine + 2-Polyprenyl-6-methoxyphenol in the cytosol. S-adenosyl-L-methionine:3-polyprenylcatechol 1-O-methyltransferase (EC 2.1.1.-), no gene assigned.
- S-Adenosyl-L-methionine + 3-Polyprenyl-4,5-dihydroxybenzoate ⇌ S-Adenosyl-homocysteine + 3-Polyprenyl-4-hydroxy-5-methoxybenzoate in the cytosol. S-adenosyl-L-methionine:3-Polyprenyl-4,5-dihydroxylate5-O-methyltransferase (EC 2.1.1.114), no gene assigned.
- S-Adenosyl-L-methionine + 2-Octaprenyl-6-hydroxyphenol → S-Adenosyl-homocysteine + H+ + 2-Octaprenyl-6-methoxyphenol in the cytosol. 2-octaprenyl-6-hydroxyphenol methylase (EC 2.1.1.64), no gene assigned.
- S-Adenosyl-L-methionine + 2-Octaprenyl-6-methoxy-1,4-benzoquinone → S-Adenosyl-homocysteine + H+ + 2-Octaprenyl-3-methyl-6-methoxy-1,4-benzoquinone in the cytosol. rxn03397 (EC 2.1.1.-), no gene assigned.
- S-Adenosyl-L-methionine + Demethylphylloquinone → S-Adenosyl-homocysteine + H+ + Vitamin K1 in the cytosol. rxn04674 (EC 2.1.1.-), no gene assigned.
- S-Adenosyl-L-methionine + H+ + 2dmmq7 → S-Adenosyl-homocysteine + mql7 in the cytosol. s-adenosylmethione:2-demethylmenaquinol methyltransferase (EC 2.1.1.-), no gene assigned.